16bestgem Ascophyllum nodosum MALE: formaldehyde oxidation II (glutathione-dependent)
Organism: Ascophyllum nodosum
3 reactions and 4 genes.

reaction | equation | compartment | EC | gene rule | PMID
RXN-2961: S-(hydroxymethyl)glutathione synthase | formaldehyde + glutathione => S-(hydroxymethyl)glutathione | cytosol | - | - | -
RXN-2962: S-(hydroxymethyl)glutathione dehydrogenase | S-(hydroxymethyl)glutathione + NAD(P)+ => S-formylglutathione + NAD(P)H + H+ | cytosol | - | (A_nodosum_M_contig4134_10_7) or (A_nodosum_M_contig112_60_2) | -
S-FORMYLGLUTATHIONE-HYDROLASE-RXN: S-Formylglutathione hydrolase | S-formylglutathione + H2O => H+ + formate + glutathione | cytosol | - | (A_nodosum_M_contig4134_10_7) or (A_nodosum_M_contig997_19_2) or (A_nodosum_M_contig1259_4_1) | -